Organism: Spirosoma pollinicola. Proteins placed by automatic annotation (unreviewed entries).

Sub-pathway: D-glyceraldehyde 3-phosphate and glycerone phosphate from D-glucose
Step 2 of 4: glucose-6-phosphate isomerase (EC 5.3.1.9). Genes: pgi (CWM47_09005, A0A2K8YWH8)
  alpha-D-glucose 6-phosphate = beta-D-fructose 6-phosphate [RHEA:11816]
Step 3 of 4: 6-phosphofructokinase (EC 2.7.1.11). Genes: pfkA (CWM47_05725, A0A2K8YUQ6)
  beta-D-fructose 6-phosphate + ATP = beta-D-fructose 1,6-bisphosphate + ADP + H(+) [RHEA:16109]
Step 4 of 4: fructose-bisphosphate aldolase (EC 4.1.2.13). Genes: CWM47_13240 (A0A2K8YYK2)
  beta-D-fructose 1,6-bisphosphate = D-glyceraldehyde 3-phosphate + dihydroxyacetone phosphate [RHEA:14729]

Sub-pathway: D-glyceraldehyde 3-phosphate from glycerone phosphate
Step 1 of 1: triose-phosphate isomerase (EC 5.3.1.1). Genes: tpiA (CWM47_10550, A0A2K8YXC1)
  D-glyceraldehyde 3-phosphate = dihydroxyacetone phosphate [RHEA:18585]

Sub-pathway: pyruvate from D-glyceraldehyde 3-phosphate
Step 2 of 5: phosphoglycerate kinase (EC 2.7.2.3). Genes: pgk (CWM47_02895, A0A2K8YT99)
  (2R)-3-phosphoglycerate + ATP = (2R)-3-phospho-glyceroyl phosphate + ADP [RHEA:14801]
Step 3 of 5: phosphoglycerate mutase (2,3-diphosphoglycerate-dependent) (EC 5.4.2.11); phosphoglycerate mutase (2,3-diphosphoglycerate-independent) (EC 5.4.2.12). Genes: gpmA (CWM47_11930, A0A2K8YXX1), gpmI (CWM47_11795, A0A2K8YXX5)
  (2R)-2-phosphoglycerate = (2R)-3-phosphoglycerate [RHEA:15901]
Step 4 of 5: phosphopyruvate hydratase (EC 4.2.1.11). Genes: eno (CWM47_11780, A0A2K8YXT3)
  (2R)-2-phosphoglycerate = phosphoenolpyruvate + H2O [RHEA:10164]
Step 5 of 5: pyruvate kinase (EC 2.7.1.40). Genes: pyk (CWM47_29035, A0A2K8ZCD5)
  pyruvate + ATP = phosphoenolpyruvate + ADP + H(+) [RHEA:18157]

Pathway: glycolysis (carbohydrate degradation) in Spirosoma pollinicola.
